Glycine, serine, alanine, and threonine metabolism in Fusicatenibacter saccharivorans ERR1022437
Subsystem of AGORA2 Fusicatenibacter saccharivorans ERR1022437, a genome-scale metabolic model of Fusicatenibacter saccharivorans ERR1022437, version 2.01. It holds 11 reactions and 12 genes.

1. aspartate kinase, irreversible (ASPKi)
   L-aspartate + ATP → 4-Phospho-L-aspartate + ADP  (cytosol)
   Genes: ERR1022437.contigs.RAST.CDS.2975 or ERR1022437.contigs.RAST.CDS.2042

2. aspartate-semialdehyde dehydrogenase (ASAD), EC 1.2.1.11
   L-Aspartate 4-semialdehyde + NADP+ + phosphate ⇌ 4-Phospho-L-aspartate + H+ + NADPH  (cytosol)
   Genes: ERR1022437.contigs.RAST.CDS.2361
   MetaNetX MNXR832

3. homoserine dehydrogenase (NADH) (HSDx), EC 1.1.1.3
   L-homoserine + NAD+ ⇌ L-Aspartate 4-semialdehyde + H+ + NADH  (cytosol)
   Genes: ERR1022437.contigs.RAST.CDS.3040 or ERR1022437.contigs.RAST.CDS.780
   MetaNetX MNXR3044

4. homoserine dehydrogenase (NADPH) (HSDy), EC 1.1.1.3
   L-homoserine + NADP+ ⇌ L-Aspartate 4-semialdehyde + H+ + NADPH  (cytosol)
   Genes: ERR1022437.contigs.RAST.CDS.3040 or ERR1022437.contigs.RAST.CDS.780
   MetaNetX MNXR3045

5. homoserine kinase (HSK), EC 2.7.1.39
   ATP + L-homoserine → ADP + H+ + O-phosphonato-L-homoserine(2-)  (cytosol)
   Genes: ERR1022437.contigs.RAST.CDS.701
   Rhea 13988; KEGG R01771; MetaNetX MNXR100737

6. Threonine Synthase (THRS), EC 4.2.3.1
   H2O + O-phosphonato-L-homoserine(2-) → phosphate + L-threonine  (cytosol)
   Genes: ERR1022437.contigs.RAST.CDS.2901
   KEGG R01466; MetaNetX MNXR104846

7. Threonine aldolase (THRAi)
   L-threonine → Acetaldehyde + Glycine  (cytosol)
   Genes: ERR1022437.contigs.RAST.CDS.1820

8. L-Threonine Deaminase (THRD_L), EC 4.3.1.19
   L-threonine → 2-Oxobutanoate + Ammonium  (cytosol)
   Genes: ERR1022437.contigs.RAST.CDS.327
   KEGG R00996; MetaNetX MNXR104714

9. 3-Phospho-D-glycerateNAD+ 2-oxidoreductase (PGCDr), EC 1.1.1.95
   3-Phospho-D-glycerate + NAD+ ⇌ 3-phosphonatooxypyruvate(3-) + H+ + NADH  (cytosol)
   Genes: ERR1022437.contigs.RAST.CDS.1554 or ERR1022437.contigs.RAST.CDS.3677
   MetaNetX MNXR4184

10. Phosphoserine Transaminase (PSERT), EC 2.6.1.52
   3-phosphonatooxypyruvate(3-) + L-glutamate → 2-Oxoglutarate + O-Phospho-L-serine  (cytosol)
   Genes: ERR1022437.contigs.RAST.CDS.1555
   Rhea 14332; KEGG R04173; MetaNetX MNXR103225

11. Phosphoserine Phosphatase (L-Serine) (PSP_L), EC 3.1.3.3
   H2O + O-Phospho-L-serine → phosphate + L-serine  (cytosol)
   Genes: ERR1022437.contigs.RAST.CDS.701
   Rhea 21211; KEGG R00582; MetaNetX MNXR103260